MapMan bin: Multi-process regulation > phosphatidylinositol and inositol phosphate system > degradation > SAC phosphoinositide phosphatase activities > SAC-group-II  phosphoinositide 3-/4-phosphatase
Species: Triticum turgidum
Database: MapMan bin assignment (PLAZA 5.0)
Identifier: 27.5.2.7.2
Parent bin: Multi-process regulation > phosphatidylinositol and inositol phosphate system > degradation > SAC phosphoinositide phosphatase activities

Genes assigned to this bin (6):
TRITD1Av1G004640, TRITD1Av1G210280, TRITD1Bv1G004620, TRITD1Bv1G214180, TRITD4Av1G052930, TRITD4Bv1G120230
